free phenylpropanoid acid biosynthesis

Organism: Zea mays M37W
Source: MaizeGDB_E2P2_M37W E2P2 pathway table (computationally predicted pathway/genome database)

Identifier: PWY-2181
Pathway class: Cinnamate Biosynthesis
Linked pathways: sinapate -> sinapate ester biosynthesis; trans-cinnamate -> phenylpropanoid biosynthesis -> phenylpropanoid biosynthesis, initial reactions; 4-coumarate -> phenylpropanoid biosynthesis, initial reactions -> flavonoid biosynthesis
Evidence in the reference record: experimental
References: PMID 15725058, 15472080, 14729911

Summary (from the reference record of this pathway):
The pathway depicted here is believed of less significance in planta. The formation of hydroxycinnamic acids, at least ferulic acid and sinapic acid has been demonstrated not to occur via the free phenylpropanoid acids (this pathway) but via the metabolic sequence described in the ferulate amd sinapate biosynthesis (ferulate and sinapate biosynthesis). However, the existence of this pathway cannot entirely ruled out since mutants defective in the key enzyme presumably generating ferulic acid and sinapic acid [PMID 14729911] still possess small amounts of corresponding hydroxycinnamic acid esters. The free phenylpropanoid acid biosynthesis pathway generates simple hydroxycinnamic acids, containing the characteristic C6C3 phenylpropane skeleton, as found in cinnamic acids (cinnamic acid, caffeic acid, sinapic acid) and their descendants in the lignin biosynthetic route, coumaryl alcohol, coniferyl alcohol, and sinapyl alcohol. Moreover, the phenylpropanoid pathway is the origin of more complex secondary compounds such as flavonoids, isoflavonoids and stilbenes, formed by condensation with phenylpropanoids and malonyl coenzyme A. More compound classes derived from phenylpropanoids include sinapate esters, condendsed tannins, anthocyanins, coumarins, and benzoic acids. Some phenylpropanoids such as lignins, hydroxycinnamic acids and flavonoids are ubiquitous distributed in higher plants whereas other classes, like the isoflavonoids and stilbenes have a more restricted distribution within the plant kingdom. The functions of phenylpropanoid vary as much as their structural composition. Phenylpropanoids serve as pigments, phytoalexins, phytoanticipins, UV protectants and signal molecules between plant and microbes, they can polymerize and fulfill functions of cell wall stability, provide structures for evapotranspiration (lignin) and protect plants against loss of water (cutin, suberin). It has been argued for a long time that the enzymes of the phenylpropanoid pathway are organized in one or more enzyme complexes. Phenylpropanoid metabolism is largly unique to plants, and although quite complex one of the best-studied pathways in plants. There is now evidence for the coordinated expression of genes and enzymes, channeling intermediates into a controlled metabolic flux which triggers the subsequent pathways in a concerted manner [PMID 15725058]. Dixon's group [PMID 15472080] could demonstrate the existence of a multi-enzyme complex for the coordinated action of phenylalanine ammonia lyase (PAL) and cinnamte-4-hydroxylase (C4H) controlling the flux of intermediates in the phenylpropanoid biosynthesis.

Steps:
1. H+ + 4-coumarate + NADPH + dioxygen => trans-caffeate + H2O + NADP+ (EC 1.14.14.96; RXN-1103)
   no enzyme is linked to this step in the database
2. S-adenosyl-L-methionine + trans-caffeate => H+ + ferulate + S-adenosyl-L-homocysteine (EC 2.1.1.68; RXN-1104)
   enzyme: caffeate O-methyltransferase, encoded by Zm00032ab177730
3. H+ + ferulate + NADPH + dioxygen => 5-hydroxyferulate + H2O + NADP+ (EC 1.14.14; RXN-1121)
   no enzyme is linked to this step in the database
4. S-adenosyl-L-methionine + 5-hydroxyferulate => H+ + sinapate + S-adenosyl-L-homocysteine (EC 2.1.1.68; RXN-3422)
   no enzyme is linked to this step in the database

Genes (1): Zm00032ab177730
